# Base excision repair - Paucilactobacillus oligofermentans
KEGG pathway lol03410
Organism: Paucilactobacillus oligofermentans (Prokaryotes > Bacteria > Bacilli > Paucilactobacillus)
Projected from a reference pathway through KEGG orthologs, so not all of it need apply to this organism.
Class: Genetic Information Processing > Replication and repair

Base excision repair (BER) is the predominant DNA damage repair pathway for the processing of small base lesions, derived from oxidation and alkylation damages. BER is normally defined as DNA repair initiated by lesion-specific DNA glycosylases and completed by either of the two sub-pathways: short-patch BER where only one nucleotide is replaced and long-patch BER where 2-13 nucleotides are replaced. Each sub-pathway of BER relies on the formation of protein complexes that assemble at the site of the DNA lesion and facilitate repair in a coordinated fashion. This process of complex formation appears to provide an increase in specificity and efficiency to the BER pathway, thereby facilitating the maintenance of genome integrity by preventing the accumulation of highly toxic repair intermediates.

Genes:
* LACOL_1362: Uracil-DNA glycosylase [K03648; EC 3.2.2.27]
* LACOL_0741: Putative DNA-formamidopyrimidine glycosylase [K10563; EC 3.2.2.23, 4.2.99.18]
* LACOL_0649: DNA-3-methyladenine glycosylase 1 [K01246; EC 3.2.2.20]
* LACOL_0986: Endonuclease 4 [K01151; EC 3.1.21.2]
* LACOL_0740: DNA polymerase I [K02335; EC 2.7.7.7]
* recJ (LACOL_1117): Single-stranded-DNA-specific exonuclease RecJ [K07462; EC 3.1.-.-]
* ligA (LACOL_0530): DNA ligase LigA [K01972; EC 6.5.1.2]
